# Base excision repair - Apis dorsata (giant honeybee)
KEGG pathway adr03410
Organism: Apis dorsata (giant honeybee) (Eukaryotes > Animals > Insects > Hymenoptera)
Projected from a reference pathway through KEGG orthologs, so not all of it need apply to this organism.
Only part of this genome's gene assignments is listed here.
Class: Genetic Information Processing > Replication and repair

Base excision repair (BER) is the predominant DNA damage repair pathway for the processing of small base lesions, derived from oxidation and alkylation damages. BER is normally defined as DNA repair initiated by lesion-specific DNA glycosylases and completed by either of the two sub-pathways: short-patch BER where only one nucleotide is replaced and long-patch BER where 2-13 nucleotides are replaced. Each sub-pathway of BER relies on the formation of protein complexes that assemble at the site of the DNA lesion and facilitate repair in a coordinated fashion. This process of complex formation appears to provide an increase in specificity and efficiency to the BER pathway, thereby facilitating the maintenance of genome integrity by preventing the accumulation of highly toxic repair intermediates.

Genes:
DNApol-epsilon255 (102670682): DNA polymerase epsilon subunit 1 [K02324; EC 2.7.7.7]
DNApol-epsilon58 (102677526): DNA polymerase epsilon subunit 2 [K02325; EC 2.7.7.7]
Chrac-14 (102680592): DNA polymerase epsilon subunit 3 [K02326; EC 2.7.7.7]
DNApol-delta (102681813): DNA polymerase delta subunit 1 [K02327; EC 2.7.7.7]
102678730: DNA polymerase beta [K02330; EC 2.7.7.7, 4.2.99.-]
tam (102673221): DNA polymerase gamma 1 [K02332; EC 2.7.7.7]
DNApol-gamma35 (102673692): DNA polymerase gamma 2 [K02333]
102673627: DNA polymerase delta subunit 3 [K03504]
PolE4 (102681465): DNA polymerase epsilon subunit 4 [K03506; EC 2.7.7.7]
102681761: DNA-3-methyladenine glycosylase [K03652; EC 3.2.2.21]
Ogg1 (102671356): N-glycosylase/DNA lyase [K03660; EC 3.2.2.-, 4.2.99.18]
Fen1 (102673911): flap endonuclease-1 [K04799; EC 3.1.-.-]
PCNA (102673487): proliferating cell nuclear antigen [K04802]
102679148: poly(ADP-ribose) glycohydrolase [K07759; EC 3.2.1.143]
PNKP (102680186): bifunctional polynucleotide phosphatase/kinase [K08073; EC 3.1.3.32, 2.7.1.78]
DNAlig1 (102670604): DNA ligase 1 [K10747; EC 6.5.1.1, 6.5.1.6, 6.5.1.7]
Gnf1 (102673880): replication factor C subunit 1 [K10754]
RfC4 (102679212): replication factor C subunit 2 [K10755]
Rrp1 (102672531): AP endonuclease 1 [K10771; EC 3.1.11.2]
Nthl1 (102680935): endonuclease III [K10773; EC 3.2.2.-, 4.2.99.18]
DNAlig3 (102679075): DNA ligase 3 [K10776; EC 6.5.1.1]
Smug (102670807): single-strand selective monofunctional uracil DNA glycosylase [K10800; EC 3.2.2.-]
102679745: high mobility group protein B1 [K10802]
XRCC1 (102673975): DNA-repair protein XRCC1 [K10803]
gkt (102674316): tyrosyl-DNA phosphodiesterase 1 [K10862; EC 3.1.4.-]
Aptx (102671514): aprataxin [K10863; EC 3.6.1.70, 3.6.1.71, 3.6.1.72]
102679077: poly(ADP-ribose) glycohydrolase ARH3 [K11687; EC 3.2.1.143]
102672067: thymine-DNA glycosylase [K20813; EC 3.2.2.29]
Parp1 (102670930): poly [ADP-ribose] polymerase 1 [K24070; EC 2.4.2.30]
